Pathway: Taurine and hypotaurine metabolism - Kushneria phosphatilytica
KEGG pathway kuy00430
Organism: Kushneria phosphatilytica (Prokaryotes > Bacteria > other Gammaproteobacteria > Kushneria)
Genes are placed on KEGG's reference pathway by orthology. The organism may not use every step.
Class: Metabolism > Metabolism of other amino acids

[Reactions]
Acetyl phosphate <=> Acetate. ATP + Acetate <=> ADP + Acetyl phosphate (R00315, EC 2.7.2.1). Catalysed by acetate kinase: FY550_11745.
L-Cysteate => Taurine. L-Cysteate <=> Taurine + CO2 (R01682, EC 4.1.1.15). Catalysed by glutamate decarboxylase: FY550_15800.
2-Oxoglutarate + Taurine => L-Glutamate + Sulfoacetaldehyde. Taurine + 2-Oxoglutarate <=> Sulfoacetaldehyde + L-Glutamate (R01684, EC 2.6.1.55). Catalysed by taurine---2-oxoglutarate transaminase: FY550_02405.
Sulfoacetaldehyde => 2-Hydroxyethanesulfonate. Sulfoacetaldehyde + NADPH + H+ <=> 2-Hydroxyethanesulfonate + NADP+ (R02600, EC 1.1.1.313). Catalysed by sulfoacetaldehyde reductase: FY550_02415, FY550_11870.
L-Glutamate => 2-Oxoglutarate. L-Glutamate + NAD+ + H2O <=> 2-Oxoglutarate + Ammonia + NADH + H+ (R00243, EC 1.4.1.2). Catalysed by glutamate dehydrogenase: FY550_10940.
Taurine => 5-L-Glutamyl-taurine. (5-L-Glutamyl)-peptide + Taurine <=> Peptide + 5-L-Glutamyl-taurine (R01687, EC 2.3.2.2). Catalysed by gamma-glutamyltranspeptidase / glutathione hydrolase: FY550_02500, FY550_04225, ggt (FY550_10475).
L-Alanine <=> Pyruvate. L-Alanine + NAD+ + H2O <=> Pyruvate + Ammonia + NADH + H+ (R00396, EC 1.4.1.1). Catalysed by alanine dehydrogenase: ald (FY550_13170).
3-Sulfino-L-alanine => Hypotaurine. 3-Sulfino-L-alanine <=> Hypotaurine + CO2 (R02466, EC 4.1.1.15). Catalysed by glutamate decarboxylase: FY550_15800.
